A KEGG organism pathway
Organism: Bradyrhizobium sediminis (Prokaryotes > Bacteria > Alphaproteobacteria > Bradyrhizobium)
Genes are placed on KEGG's reference pathway by orthology. The organism may not use every step.
Only part of this genome's gene assignments is listed here.

Reactions:
2-Bromomaleylacetate => 2-Maleylacetate. 2-Bromomaleylacetate + NADH + H+ <=> 2-Maleylacetate + NAD+ + Bromide (R07781, EC 1.3.1.32). Catalysed by maleylacetate reductase: KMZ68_02990.
Bromoxynil => 3,5-Dibromo-4-hydroxybenzamide. Bromoxynil + H2O <=> 3,5-Dibromo-4-hydroxybenzamide (R07780, EC 4.2.1.84). Catalysed by nitrile hydratase subunit alpha: nthA (KMZ68_13660); nitrile hydratase subunit beta: nthB (KMZ68_13655).
5-Fluoromuconolactone => 2-Maleylacetate. 5-Fluoromuconolactone + H2O <=> 2-Maleylacetate + Hydrofluoric acid (R08120, EC 3.1.1.45). Catalysed by carboxymethylenebutenolidase: KMZ68_21760.
4-Fluoromuconolactone => 2-Maleylacetate. 4-Fluoromuconolactone + H2O <=> 2-Maleylacetate + Hydrofluoric acid (R08121, EC 3.1.1.45). Catalysed by carboxymethylenebutenolidase: KMZ68_21760.

Name of this pathway: Fluorobenzoate degradation - Bradyrhizobium sediminis
KEGG pathway bsei00364
Class: Metabolism > Xenobiotics biodegradation and metabolism
